One subsystem of Path2Models BMID000000142164, a genome-scale metabolic model of Sphingomonas sp. MM-1: 4 reactions and 5 genes.
The model assigns no subsystems; reactions are grouped by the KEGG pathway of their KEGG reaction, so a group may be only a fragment of its pathway. Arrows are two-way because the pipeline did not curate directions.

- H(+) + dTDP-4-dehydro-6-deoxy-L-mannose(2-) + NADPH ⇌ NADP(+) + dTDP-6-deoxy-beta-L-mannose in the intracellular. dTDP-6-deoxy-L-talose:NADP+ 4-oxidoreductase (EC 1.1.1.133, 1.1.1.134), encoded by G432_03370.
- dTDP-4-dehydro-6-deoxy-L-mannose(2-) ⇌ dTDP-4-dehydro-6-deoxy-alpha-D-glucose in the intracellular. dTDP-4-dehydro-6-deoxy-D-glucose 3,5-epimerase (EC 5.1.3.13), encoded by G432_03365.
- H2O + dTDP-4-dehydro-6-deoxy-alpha-D-glucose ⇌ dTDP-alpha-D-glucose in the intracellular. dTDPglucose 4,6-hydro-lyase (EC 4.2.1.46), encoded by G432_03375 or G432_10850.
- H(+) + diphosphate(3-) + dTDP-alpha-D-glucose ⇌ H(+) + dTTP(3-) + alpha-D-glucose 1-phosphate(2-) in the intracellular. dTTP:alpha-D-glucose-1-phosphate thymidylyltransferase (EC 2.7.7.24, 2.7.7.33), encoded by G432_03360.

Genes: G432_03370, G432_03365, G432_03375, G432_10850, G432_03360

Subsystem: Polyketide sugar unit biosynthesis